Sulfate assimilation in Trichosporon asahii var. asahii CBS 8904

Class: Sulfur metabolism. Proteins placed by automatic annotation (unreviewed entries).

Member: sulfate adenylyltransferase (EC 2.7.7.4); adenylyl-sulfate kinase (EC 2.7.1.25). Genes: MET3 (A1Q2_06223, K1VJY1)
  sulfate + ATP + H(+) = adenosine 5'-phosphosulfate + diphosphate [RHEA:18133]
  adenosine 5'-phosphosulfate + ATP = 3'-phosphoadenylyl sulfate + ADP + H(+) [RHEA:24152]
